Organism: Silvimonas soli 17-6, genome GCF_030035605.1 (Betaproteobacteria); 8 of 11 orthologous groups of one pathway present.

- Cdd, Cytidine deaminase (COG0295; EC 3.5.4.5): N7220_RS10850 (WP_283147539.1, 135 aa)
- SsnA, Cytosine deaminase (COG0402; EC 3.5.4.1): N7220_RS15275 (WP_283148382.1, 463 aa), N7220_RS15345 (WP_283148396.1, 439 aa), N7220_RS15875 (WP_283148493.1, 456 aa), N7220_RS18890 (WP_283149083.1, 438 aa)
- Upp, Uracil phosphoribosyltransferase (COG0035; EC 2.4.2.9): N7220_RS02305 (WP_283149863.1, 211 aa)
- DeoA, Thymidine phosphorylase (COG0213; EC 2.4.2.4): N7220_RS10855 (WP_283147540.1, 439 aa)
- NrdB, Ribonucleotide reductase beta subunit (COG0208; EC 1.17.4.1): N7220_RS18930 (WP_283149091.1, 370 aa)
- NrdA, Ribonucleotide reductase alpha subunit (COG0209; EC 1.17.4.1): N7220_RS18920 (WP_283149089.1, 961 aa)
- Udp, Uridine phosphorylase (COG2820; EC 2.4.2.3): N7220_RS10845 (WP_283147538.1, 258 aa)
- URH1, Pyrimidine-specific ribonucleoside hydrolase (COG1957; EC 3.2.2.8): N7220_RS02045 (WP_283149811.1, 367 aa)
Not found in this genome: PyrR (COG2065), Udk (COG0572), Tdk (COG1435)

Pathway or system: Pyrimidine salvage.
